Galactose metabolism in Schistosoma mansoni

Class: Carbohydrate metabolism. Proteins placed by automatic annotation (unreviewed entries).

Member: UDP-glucose--hexose-1-phosphate uridylyltransferase (EC 2.7.7.12). Genes: G4VT24
  alpha-D-galactose 1-phosphate + UDP-alpha-D-glucose = alpha-D-glucose 1-phosphate + UDP-alpha-D-galactose [RHEA:13989]
Member: UDP-glucose 4-epimerase (EC 5.1.3.2); UDP-N-acetylglucosamine 4-epimerase (EC 5.1.3.7). Genes: G4VEM1
  UDP-alpha-D-glucose = UDP-alpha-D-galactose [RHEA:22168]
  UDP-N-acetyl-alpha-D-glucosamine = UDP-N-acetyl-alpha-D-galactosamine [RHEA:20517]
